Organism: Segatella baroniae F0067. Proteins placed by automatic annotation (unreviewed entries).

Sub-pathway: D-fructose 6-phosphate from N-acetylneuraminate
Step 5 of 5: glucosamine-6-phosphate deaminase (EC 3.5.99.6). Genes: nagB (HMPREF9135_0066, U2P7U8)
  alpha-D-glucosamine 6-phosphate + H2O = beta-D-fructose 6-phosphate + NH4(+) [RHEA:12172]

Pathway: N-acetylneuraminate degradation (amino-sugar metabolism) in Segatella baroniae F0067.
